Organism: Galdieria sulphuraria
Source: MapMan bin assignment (Mercator4 X4, Ensembl Plants 39)

Genes assigned to this bin (1):
- Gasu_57110 (U3 ribonucleoprotein (Utp) family protein)

MapMan bin: Protein biosynthesis > cytosolic ribosome > small subunit (SSU) > SSU processome > UTP14 assembly factor
Identifier: 17.1.2.2.17
Parent bin: Protein biosynthesis > cytosolic ribosome > small subunit (SSU) > SSU processome
